Galactose metabolism in Psychroserpens burtonensis

Class: Carbohydrate metabolism. Proteins placed by automatic annotation (unreviewed entries).

Member: UDP-glucose 4-epimerase (EC 5.1.3.2). Genes: galE (ES692_08930, A0A5C7BGA3)
  UDP-alpha-D-glucose = UDP-alpha-D-galactose [RHEA:22168]
